Organism: Pseudomonas cerasi. Proteins placed by automatic annotation (unreviewed entries).

Sub-pathway: cob(II)yrinate a,c-diamide from sirohydrochlorin (anaerobic route)
Step 6 of 10: cobalt-precorrin-5B (C(1))-methyltransferase (EC 2.1.1.195). Genes: cbiD (PL963_04514, A0A193SXC1)
  Co-precorrin-5B + S-adenosyl-L-methionine = Co-precorrin-6A + S-adenosyl-L-homocysteine [RHEA:26285]

Sub-pathway: precorrin-2 from uroporphyrinogen III
Step 1 of 1: uroporphyrinogen-III C-methyltransferase (EC 2.1.1.107); precorrin-2 dehydrogenase (EC 1.3.1.76); sirohydrochlorin ferrochelatase (EC 4.99.1.4). Genes: cysG (PL963_02180, A0A193SNI0)
  uroporphyrinogen III + 2 S-adenosyl-L-methionine = precorrin-2 + 2 S-adenosyl-L-homocysteine + H(+) [RHEA:32459]
  precorrin-2 + NAD(+) = sirohydrochlorin + NADH + 2 H(+) [RHEA:15613]
  siroheme + 2 H(+) = sirohydrochlorin + Fe(2+) [RHEA:24360]

Sub-pathway: cob(II)yrinate a,c-diamide from precorrin-2 (aerobic route)
Step 1 of 10: precorrin-2 C(20)-methyltransferase (EC 2.1.1.130). Genes: cobI (PL963_04510, A0A193SVN7)
  precorrin-2 + S-adenosyl-L-methionine = precorrin-3A + S-adenosyl-L-homocysteine + H(+) [RHEA:16841]

Sub-pathway: adenosylcobalamin from cob(II)yrinate a,c-diamide
Step 2 of 7: corrinoid adenosyltransferase (EC 2.5.1.17). Genes: PL963_04172 (A0A193SWF8)
  2 cob(II)yrinate a,c diamide + reduced [electron-transfer flavoprotein] + 2 ATP = 2 adenosylcob(III)yrinate a,c-diamide + 2 triphosphate + oxidized [electron-transfer flavoprotein] + 3 H(+) [RHEA:11528]
  2 cob(II)alamin + reduced [electron-transfer flavoprotein] + 2 ATP = 2 adenosylcob(III)alamin + 2 triphosphate + oxidized [electron-transfer flavoprotein] + 3 H(+) [RHEA:28671]
Step 2 of 7: corrinoid adenosyltransferase (EC 2.5.1.17). Genes: cobO (PL963_01636, A0A193SLW8)
  2 cob(II)alamin + reduced [electron-transfer flavoprotein] + 2 ATP = 2 adenosylcob(III)alamin + 2 triphosphate + oxidized [electron-transfer flavoprotein] + 3 H(+) [RHEA:28671]
  2 cob(II)yrinate a,c diamide + reduced [electron-transfer flavoprotein] + 2 ATP = 2 adenosylcob(III)yrinate a,c-diamide + 2 triphosphate + oxidized [electron-transfer flavoprotein] + 3 H(+) [RHEA:11528]
Step 5 of 7: adenosylcobinamide-phosphate guanylyltransferase (EC 2.7.7.62); adenosylcobinamide kinase (EC 2.7.1.156). Genes: cobP (PL963_01642, A0A193SM04)
  adenosylcob(III)inamide phosphate + GTP + H(+) = adenosylcob(III)inamide-GDP + diphosphate [RHEA:22712]
  adenosylcob(III)inamide + ATP = adenosylcob(III)inamide phosphate + ADP + H(+) [RHEA:15769]
  adenosylcob(III)inamide + GTP = adenosylcob(III)inamide phosphate + GDP + H(+) [RHEA:15765]
Step 7 of 7: adenosylcobinamide-GDP ribazoletransferase (EC 2.7.8.26). Genes: cobS (PL963_01645, A0A193SMI1)
  alpha-ribazole 5'-phosphate + adenosylcob(III)inamide-GDP = adenosylcob(III)alamin 5'-phosphate + GMP + H(+) [RHEA:23560]
  alpha-ribazole + adenosylcob(III)inamide-GDP = adenosylcob(III)alamin + GMP + H(+) [RHEA:16049]

Not placed at a step:
Member: threonine-phosphate decarboxylase (EC 4.1.1.81). Genes: cobC (PL963_01640, A0A193SMH6)
  O-phospho-L-threonine + H(+) = (R)-1-aminopropan-2-yl phosphate + CO2 [RHEA:11492]
Other members. Genes: cobQ (PL963_01641, A0A193SLX3), cobM (PL963_02375, A0A193SNY3), cobD (PL963_01639, A0A193SPA8), cobL (PL963_04513, A0A193SUH7), cobH (PL963_04511, A0A193SUX8), PL963_04515 (A0A193SVP6), PL963_04509 (A0A193SXB5)

Pathway: adenosylcobalamin biosynthesis (cofactor biosynthesis) in Pseudomonas cerasi.
